One subsystem of AGORA2 Staphylococcus succinus subsp casei DSM 15096, a genome-scale metabolic model of Staphylococcus succinus subsp casei DSM 15096, version 2.01: 73 reactions and 34 genes.

- N-Acetyl-beta-D-mannosaminyl-1,4-N-acetyl-D- glucosaminyldiphosphoundecaprenol + 45 CDPglycerol <=> 45 CMP + 45 proton + Prenol-45n teichoic acid in the cytosol. CDP-glycerol polyglycerophosphate glycerophosphotransferase, encoded by CD110_RS10290 and (CD110_RS06155 or CD110_RS13830 or CD110_RS13275 or CD110_RS13280 or CD110_RS13090). MetaNetX MNXR28650.
- 45 D-alanine + 45 ATP + Prenol-45n teichoic acid => 45 AMP + 45 Water + 45 Diphosphate + Prenol-45n teichoic acid-alanine substituted in the cytosol. D-alanine-polyphosphoribitol ligase, encoded by CD110_RS04790 and CD110_RS04805 and CD110_RS04795 and CD110_RS04800. MetaNetX MNXR28649.
- Peptidoglycan polymer (n-1 subunits) + Prenol-45n teichoic acid-alanine substituted <=> glycerol teichoic acid (n=45), linked, D-ala substituted + Undecaprenyl phosphate in the cytosol. Teichoic acid D-alanine substituted export, encoded by (CD110_RS12575 or CD110_RS02175) and (CD110_RS13095 or CD110_RS10295 or CD110_RS12580). MetaNetX MNXR28654.
- UDP-N-acetyl-alpha-D-glucosamine(2-) + Undecaprenyl phosphate => UMP + Undecaprenyl diphospho N-acetyl-glucosamine in the cytosol. UDP-N-acetylglucosamine:undecaprenylphosphate N-acetylglucosamine -1-phosphate transferase (EC 2.7.8.33), encoded by CD110_RS07325. MetaNetX MNXR81467.
- Water + 30 UDP-N-acetyl-D-galactosamine(2-) + 30 UDPglucose <=> minor teichoic acid (acetylgalactosamine glucose phosphate, n=30) + 30 UDP + 30 UMP in the cytosol. Minor teichoic acid synthesis (n=30), no gene assigned. MetaNetX MNXR84311.
- UDP-N-acetylmuramoyl-L-alanyl-gamma-D-glutamyl-L-lysyl-D-alanyl-D-alanine + Undecaprenyl phosphate => Undecaprenyl-diphospho-N-acetylmuramoyl-L-alanyl-gamma-D-glutamyl-L-lysyl-D-alanyl-D-alanine + UMP in the cytosol. phospho-N-acetylmuramoyl-pentapeptide-transferase (gamma-glutamate) (EC 2.7.8.13), encoded by CD110_RS08240. MetaNetX MNXR55822.
- Undecaprenyl-diphospho-N-acetylmuramoyl-L-alanyl-gamma-D-glutamyl-L-lysyl-D-alanyl-D-alanine + UDP-N-acetyl-alpha-D-glucosamine(2-) => proton + Undecaprenyl-diphospho-N-acetylmuramoyl-(N-acetylglucosamine)-L-alanyl-gamma-D-glutamyl-L-lysyl-D-alanyl-D-alanine + UDP in the cytosol. UDP-N-acetylglucosamine-N-acetylmuramyl-(pentapeptide)pyrophosphoryl-undecaprenol N-acetylglucosamine transferase (EC 2.4.1.227), encoded by CD110_RS06935. MetaNetX MNXR55984.
- ATP + Ammonium + Undecaprenyl-diphospho-N-acetylmuramoyl-(N-acetylglucosamine)-L-alanyl-gamma-D-glutamyl-L-lysyl-D-alanyl-D-alanine => ADP + proton + hydrogenphosphate + Undecaprenyl-diphospho-N-acetylmuramoyl-(N-acetylglucosamine)-L-alanyl-D-isoglutaminyl-L-lysyl-D-alanyl-D-alanine in the cytosol. glutamine synthetase (uaaGgla) (EC 6.3.1.2), encoded by CD110_RS05025. MetaNetX MNXR83020.
- Undecaprenyl phosphate + UDP-N-acetylmuramoyl-L-alanyl-D-glutamyl-meso-2,6-diaminopimeloyl-D-alanyl-D-alanine => Undecaprenyl-diphospho-N-acetylmuramoyl-L-alanyl-D-glutamyl-meso-2,6-diaminopimeloyl-D-alanyl-D-alanine + UMP in the cytosol. phospho-N-acetylmuramoyl-pentapeptide-transferase (meso-2,6-diaminopimelate) (EC 2.7.8.13), encoded by CD110_RS08240. MetaNetX MNXR4101.
- UDP-N-acetyl-alpha-D-glucosamine(2-) + Undecaprenyl-diphospho-N-acetylmuramoyl-L-alanyl-D-glutamyl-meso-2,6-diaminopimeloyl-D-alanyl-D-alanine => proton + Undecaprenyl-diphospho-N-acetylmuramoyl-(N-acetylglucosamine)-L-ala-D-glu-meso-2,6-diaminopimeloyl-D-ala-D-ala + UDP in the cytosol. UDP-N-acetylglucosamine-N-acetylmuramyl-(pentapeptide)pyrophosphoryl-undecaprenol N-acetylglucosamine transferase (EC 2.4.1.227), encoded by CD110_RS06935. MetaNetX MNXR55985.
- ATP + Ammonium + Undecaprenyl-diphospho-N-acetylmuramoyl-(N-acetylglucosamine)-L-ala-D-glu-meso-2,6-diaminopimeloyl-D-ala-D-ala => ADP + proton + hydrogenphosphate + Undecaprenyl-diphospho-N-acetylmuramoyl-(N-acetylglucosamine)-L-alanyl-D-glutaminyl-meso-2,6-diaminopimeloyl-D-alanyl-D-alanine in the cytosol. glutamine synthetase (uaagmda) (EC 6.3.1.2), encoded by CD110_RS05025. MetaNetX MNXR83021.
- Peptidoglycan polymer (n-1 subunits) + proton + Undecaprenyl-diphospho-N-acetylmuramoyl-(N-acetylglucosamine)-L-ala-D-glu-meso-2,6-diaminopimeloyl-D-ala-D-ala => Peptidoglycan polymer (n subunits) + Carbon dioxide + Undecaprenyl diphosphate in the cytosol. Peptidoglycan subunit synthesis, encoded by CD110_RS10410 or CD110_RS07070. MetaNetX MNXR67415.
- Water + Undecaprenyl diphosphate => proton + hydrogenphosphate + Undecaprenyl phosphate in the cytosol. undecaprenyl-diphosphatase (EC 3.6.1.27), encoded by CD110_RS13365. MetaNetX MNXR55989.
- Peptidoglycan polymer (n-1 subunits) + Prenol-45n teichoic acid-glucose substituted <=> glycerol teichoic acid (n=45), linked, glucose substituted + Undecaprenyl phosphate in the cytosol. Teichoic acid glucose substituted export, encoded by (CD110_RS02175 or CD110_RS12575) and (CD110_RS12580 or CD110_RS13095 or CD110_RS10295). MetaNetX MNXR28653.
- Peptidoglycan polymer (n-1 subunits) + Prenol-45n teichoic acid <=> glycerol teichoic acid (n=45), linked, unsubstituted + Undecaprenyl phosphate in the cytosol. Teichoic acid unsubstituted export, encoded by (CD110_RS13095 or CD110_RS10295 or CD110_RS12580) and (CD110_RS02175 or CD110_RS12575). MetaNetX MNXR28652.
- Prenol-45n teichoic acid + 45 UDPglucose <=> 45 proton + Prenol-45n teichoic acid-glucose substituted + 45 UDP in the cytosol. Polyglycerol-phosphate alpha-glucosyltransferase, no gene assigned. MetaNetX MNXR80491.
- Acetyl-CoA + D-Glucosamine 1-phosphate => N-Acetyl-D-glucosamine 1-phosphate + Coenzyme A + proton in the cytosol. glucosamine-1-phosphate N-acetyltransferase (EC 2.3.1.157), encoded by CD110_RS00530 and CD110_RS00530. MetaNetX MNXR2417.
- ATP + Ammonium + Undecaprenyl-diphospho-N-acetylmuramoyl-(N-acetylglucosamine)-L-alanyl-D-glutamyl-L-lysyl-D-alanyl-D-alanine => ADP + proton + hydrogenphosphate + Undecaprenyl-diphospho-N-acetylmuramoyl-(N-acetylglucosamine)-L-alanyl-D-glutaminyl-L-lysyl-D-alanyl-D-alanine in the cytosol. glutamine synthetase (uaaAgld) (EC 6.3.1.2), encoded by CD110_RS05025. MetaNetX MNXR83019.
- Glycerol 3-phosphate + fa6coa,Iso-C16:0 CoA Isohexadecanoyl-CoA <=> 1-hexadecanoyl-sn-glycerol 3-phosphate + Coenzyme A in the cytosol. Hexadecanoyl(palmitoyl)-glycerol-3-phosphate O-acyltransferase, encoded by CD110_RS11445 and CD110_RS07695. MetaNetX MNXR80496.
- 1,2-Diisoheptadecanoyl-sn-glycerol + UDPglucose <=> proton + Monoglucosyl-1,2 diisoheptadecanoylglycerol + UDP in the cytosol. isoheptadecanoyl-UDP-glucosyltransferase (monoglucosyl), encoded by CD110_RS01015. MetaNetX MNXR80528.
- Monoglucosyl-1,2 diisoheptadecanoylglycerol + UDPglucose <=> Diglucosyl-1,2 diisoheptadecanoylglycerol + proton + UDP in the cytosol. isoheptadecanoyl-UDP-glucosyltransferase (diglucosyl), encoded by CD110_RS01015. MetaNetX MNXR80519.
- 24 CDPglycerol + Diglucosyl-1,2 diisoheptadecanoylglycerol <=> 24 CMP + 24 proton + Isoheptadecanoyllipoteichoic acid (n=24), linked, unsubstituted in the cytosol. isoheptadecanoyl-lipoteichoic acid synthesis (n=24), linked, unsubstituted (EC 2.7.8.12), encoded by CD110_RS13830 or CD110_RS13275 or CD110_RS13280 or CD110_RS13090 or CD110_RS06155. MetaNetX MNXR28749.
- Isoheptadecanoyllipoteichoic acid (n=24), linked, unsubstituted + 24 UDPglucose <=> 24 proton + Isoheptadecanoyllipoteichoic acid (n=24), linked, glucose substituted + 24 UDP in the cytosol. Isoheptadecanoyl-lipoteichoic acid synthesis n=24 linked glucose substituted, no gene assigned. MetaNetX MNXR80537.
- 24 D-alanine + 24 ATP + Isoheptadecanoyllipoteichoic acid (n=24), linked, unsubstituted => 24 AMP + 24 Water + Isoheptadecanoyllipoteichoic acid (n=24), linked, D-alanine substituted + 24 Diphosphate in the cytosol. Isoheptadecanoyl-lipoteichoic acid synthesis n=24 unlinked D-alanine substituted, encoded by CD110_RS04805. MetaNetX MNXR28776.
- Isoheptadecanoyllipoteichoic acid (n=24), linked, unsubstituted + 24 UDP-N-acetyl-alpha-D-glucosamine(2-) <=> 24 proton + Isoheptadecanoyllipoteichoic acid (n=24), linked, N-acetyl-D-glucosamine + 24 UDP in the cytosol. isoheptadecanoyl-lipoteichoic acid synthesis (n=24), linked, N-acetylglucosamine substituted (EC 2.7.8.-), encoded by CD110_RS07325. MetaNetX MNXR67457.
- 1,2-Diisopentadecanoyl-sn-glycerol + UDPglucose <=> proton + Monoglucosyl-1,2 diisopentadecanoylglycerol + UDP in the cytosol. isopentadecanoyl-UDP-glucosyltransferase (monoglucosyl), encoded by CD110_RS01015. MetaNetX MNXR80531.
- Monoglucosyl-1,2 diisopentadecanoylglycerol + UDPglucose <=> Diglucosyl-1,2 diisopentadecanoylglycerol + proton + UDP in the cytosol. isopentadecanoyl-UDP-glucosyltransferase (diglucosyl), encoded by CD110_RS01015. MetaNetX MNXR80522.
- 24 CDPglycerol + Diglucosyl-1,2 diisopentadecanoylglycerol <=> 24 CMP + 24 proton + Isopentadecanoyllipoteichoic acid (n=24), linked, unsubstituted in the cytosol. isopentadecanoyl-lipoteichoic acid synthesis (n=24), linked, unsubstituted (EC 2.7.8.12), encoded by CD110_RS13090 or CD110_RS13280 or CD110_RS13830 or CD110_RS13275 or CD110_RS06155. MetaNetX MNXR28752.
- 24 D-alanine + 24 ATP + Isopentadecanoyllipoteichoic acid (n=24), linked, unsubstituted => 24 AMP + 24 Water + Isopentadecanoyllipoteichoic acid (n=24), linked, D-alanine substituted + 24 Diphosphate in the cytosol. Isopentadecanoyl-lipoteichoic acid synthesis n=24 unlinked D-alanine substituted, encoded by CD110_RS04805. MetaNetX MNXR28779.
- Isopentadecanoyllipoteichoic acid (n=24), linked, unsubstituted + 24 UDP-N-acetyl-alpha-D-glucosamine(2-) <=> 24 proton + Isopentadecanoyllipoteichoic acid (n=24), linked, N-acetyl-D-glucosamine + 24 UDP in the cytosol. isopentadecanoyl-lipoteichoic acid synthesis (n=24), linked, N-acetylglucosamine substituted (EC 2.7.8.-), encoded by CD110_RS07325. MetaNetX MNXR67460.
- 1,2-Diisotetradecanoyl-sn-glycerol + UDPglucose <=> proton + Monoglucosyl-1,2 diisotetradecanoylglycerol + UDP in the cytosol. isotetradecanoyl-UDP-glucosyltransferase (monoglucosyl), encoded by CD110_RS01015. MetaNetX MNXR80530.
- Monoglucosyl-1,2 diisotetradecanoylglycerol + UDPglucose <=> Diglucosyl-1,2 diisotetradecanoylglycerol + proton + UDP in the cytosol. isotetradecanoyl-UDP-glucosyltransferase (diglucosyl), encoded by CD110_RS01015. MetaNetX MNXR80521.
- 24 CDPglycerol + Diglucosyl-1,2 diisotetradecanoylglycerol <=> 24 CMP + 24 proton + Isotetradecanoyllipoteichoic acid (n=24), linked, unsubstituted in the cytosol. isotetradecanoyl-lipoteichoic acid synthesis (n=24), linked, unsubstituted (EC 2.7.8.12), encoded by CD110_RS06155 or CD110_RS13090 or CD110_RS13830 or CD110_RS13275 or CD110_RS13280. MetaNetX MNXR28751.
- 24 D-alanine + 24 ATP + Isotetradecanoyllipoteichoic acid (n=24), linked, unsubstituted => 24 AMP + 24 Water + Isotetradecanoyllipoteichoic acid (n=24), linked, D-alanine substituted + 24 Diphosphate in the cytosol. Isotetradecanoyl-lipoteichoic acid synthesis n=24 unlinked D-alanine substituted, encoded by CD110_RS04805. MetaNetX MNXR28778.
- Isotetradecanoyllipoteichoic acid (n=24), linked, unsubstituted + 24 UDP-N-acetyl-alpha-D-glucosamine(2-) <=> 24 proton + Isotetradecanoyllipoteichoic acid (n=24), linked, N-acetyl-D-glucosamine + 24 UDP in the cytosol. isotetradecanoyl-lipoteichoic acid synthesis (n=24), linked, N-acetylglucosamine substituted (EC 2.7.8.-), encoded by CD110_RS07325. MetaNetX MNXR67459.
- 1,2-Diisohexadecanoyl-sn-glycerol + UDPglucose <=> proton + Monoglucosyl-1,2 diisohexadecanoylglycerol + UDP in the cytosol. isohexadecanoyl-UDP-glucosyltransferase (monoglucosyl), encoded by CD110_RS01015. MetaNetX MNXR80533.
- Monoglucosyl-1,2 diisohexadecanoylglycerol + UDPglucose <=> Diglucosyl-1,2 diisohexadecanoylglycerol + proton + UDP in the cytosol. isohexadecanoyl-UDP-glucosyltransferase (diglucosyl), encoded by CD110_RS01015. MetaNetX MNXR80524.
- 24 CDPglycerol + Diglucosyl-1,2 diisohexadecanoylglycerol <=> 24 CMP + 24 proton + Isohexadecanoyllipoteichoic acid (n=24), linked, unsubstituted in the cytosol. isohexadecanoyl-lipoteichoic acid synthesis (n=24), linked, unsubstituted (EC 2.7.8.12), encoded by CD110_RS06155 or CD110_RS13090 or CD110_RS13280 or CD110_RS13830 or CD110_RS13275. MetaNetX MNXR28754.
- 24 D-alanine + 24 ATP + Isohexadecanoyllipoteichoic acid (n=24), linked, unsubstituted => 24 AMP + 24 Water + Isohexadecanoyllipoteichoic acid (n=24), linked, D-alanine substituted + 24 Diphosphate in the cytosol. Isohexadecanoyl-lipoteichoic acid synthesis n=24 unlinked D-alanine substituted, encoded by CD110_RS04805. MetaNetX MNXR28781.
- Isohexadecanoyllipoteichoic acid (n=24), linked, unsubstituted + 24 UDP-N-acetyl-alpha-D-glucosamine(2-) <=> 24 proton + Isohexadecanoyllipoteichoic acid (n=24), linked, N-acetyl-D-glucosamine + 24 UDP in the cytosol. isohexadecanoyl-lipoteichoic acid synthesis (n=24), linked, N-acetylglucosamine substituted (EC 2.7.8.-), encoded by CD110_RS07325. MetaNetX MNXR67462.
- 1,2-Diacyl-sn-glycerol (ditetradecanoyl, n-C14:0) + UDPglucose <=> proton + Monoglucosyl-1,2 dimyristoylglycerol + UDP in the cytosol. Myristoyl-UDP-glucosyltransferase monoglucosyl, encoded by CD110_RS01015. MetaNetX MNXR80526.
- Monoglucosyl-1,2 dimyristoylglycerol + UDPglucose <=> Diglucosyl-1,2 dimyristoylglycerol + proton + UDP in the cytosol. Myristoyl-UDP-glucosyltransferase diglucosyl, encoded by CD110_RS01015. MetaNetX MNXR80517.
- 24 CDPglycerol + Diglucosyl-1,2 dimyristoylglycerol <=> 24 CMP + 24 proton + Myristoyllipoteichoic acid (n=24), linked, unsubstituted in the cytosol. myristoyl-lipoteichoic acid synthesis (n=24), linked, unsubstituted (EC 2.7.8.12), encoded by CD110_RS13090 or CD110_RS13830 or CD110_RS13275 or CD110_RS13280 or CD110_RS06155. MetaNetX MNXR28747.
- 24 D-alanine + 24 ATP + Myristoyllipoteichoic acid (n=24), linked, unsubstituted => 24 AMP + 24 Water + Myristoyllipoteichoic acid (n=24), linked, D-alanine substituted + 24 Diphosphate in the cytosol. Myristoyl-lipoteichoic acid synthesis n=24 unlinked D-alanine substituted, encoded by CD110_RS04805. MetaNetX MNXR94336.
- Myristoyllipoteichoic acid (n=24), linked, unsubstituted + 24 UDP-N-acetyl-alpha-D-glucosamine(2-) <=> 24 proton + Myristoyllipoteichoic acid (n=24), linked, N-acetyl-D-glucosamine + 24 UDP in the cytosol. myristoyl-lipoteichoic acid synthesis (n=24), linked, N-acetylglucosamine substituted (EC 2.7.8.-), encoded by CD110_RS07325. MetaNetX MNXR67455.
- D-Glucosamine 1-phosphate <=> D-Glucosamine 6-phosphate in the cytosol. phosphoglucosamine mutase (EC 5.4.2.10), encoded by CD110_RS08840 or CD110_RS06330. MetaNetX MNXR4183.
- 1,2-Diacyl-sn-glycerol (dihexadecanoyl, n-C16:0) + UDPglucose <=> proton + Monoglucosyl-1,2 dipalmitoylglycerol + UDP in the cytosol. Palmitoyl-UDP-glucosyltransferase monoglucosyl, encoded by CD110_RS01015. MetaNetX MNXR80525.
- Monoglucosyl-1,2 dipalmitoylglycerol + UDPglucose <=> Diglucosyl-1,2 dipalmitoylglycerol + proton + UDP in the cytosol. Palmitoyl-UDP-glucosyltransferase diglucosyl, encoded by CD110_RS01015. MetaNetX MNXR80516.
- 24 CDPglycerol + Diglucosyl-1,2 dipalmitoylglycerol <=> 24 CMP + 24 proton + Palmitoyllipoteichoic acid (n=24), linked, unsubstituted in the cytosol. palmitoyl-lipoteichoic acid synthesis (n=24), linked, unsubstituted (EC 2.7.8.12), encoded by CD110_RS13090 or CD110_RS13275 or CD110_RS13830 or CD110_RS13280 or CD110_RS06155. MetaNetX MNXR28746.
- 24 D-alanine + 24 ATP + Palmitoyllipoteichoic acid (n=24), linked, unsubstituted => 24 AMP + 24 Water + Palmitoyllipoteichoic acid (n=24), linked, D-alanine substituted + 24 Diphosphate in the cytosol. Palmitoyl-lipoteichoic acid synthesis n=24 unlinked D-alanine substituted, encoded by CD110_RS04805. MetaNetX MNXR28773.
- Palmitoyllipoteichoic acid (n=24), linked, unsubstituted + 24 UDP-N-acetyl-alpha-D-glucosamine(2-) <=> 24 proton + Palmitoyllipoteichoic acid (n=24), linked, N-acetyl-D-glucosamine + 24 UDP in the cytosol. palmitoyl-lipoteichoic acid synthesis (n=24), linked, N-acetylglucosamine substituted (EC 2.7.8.-), encoded by CD110_RS07325. MetaNetX MNXR67454.
- Glycerol 3-phosphate + Stearoyl-CoA (n-C18:0CoA) => 1-octadecanoyl-sn-glycerol 3-phosphate + Coenzyme A in the cytosol. Stearoyl-glycerol-3-phosphate O-acyltransferase, encoded by CD110_RS07695 and CD110_RS11445. MetaNetX MNXR92341.
- 1,2-Diacyl-sn-glycerol (dioctadecanoyl, n-C18:0) + UDPglucose => proton + Monoglucosyl-1,2 distearoylglycerol + UDP in the cytosol. Stearoyl-UDP-glucosyltransferase monoglucosyl, encoded by CD110_RS01015. MetaNetX MNXR94335.
- Monoglucosyl-1,2 distearoylglycerol + UDPglucose => Diglucosyl-1,2 distearoylglycerol + proton + UDP in the cytosol. Stearoyl-UDP-glucosyltransferase diglucosyl, encoded by CD110_RS01015. MetaNetX MNXR80518.
- 24 CDPglycerol + Diglucosyl-1,2 distearoylglycerol <=> 24 CMP + 24 proton + Stearoyllipoteichoic acid (n=24), linked, unsubstituted in the cytosol. stearoyl-lipoteichoic acid synthesis (n=24), linked, unsubstituted (EC 2.7.8.12), encoded by CD110_RS06155 or CD110_RS13830 or CD110_RS13275 or CD110_RS13280 or CD110_RS13090. MetaNetX MNXR28748.
- Stearoyllipoteichoic acid (n=24), linked, unsubstituted + 24 UDPglucose <=> 24 proton + Stearoyllipoteichoic acid (n=24), linked, glucose substituted + 24 UDP in the cytosol. Stearoyl-lipoteichoic acsd synthesis n=24 linked glucose substituted, no gene assigned. MetaNetX MNXR80536.
- 24 D-alanine + 24 ATP + Stearoyllipoteichoic acid (n=24), linked, unsubstituted => 24 AMP + 24 Water + 24 Diphosphate + Stearoyllipoteichoic acid (n=24), linked, D-alanine substituted in the cytosol. Stearoyl-lipoteichoic acid synthesis n=24 unlinked D-alanine substituted, encoded by CD110_RS04805. MetaNetX MNXR28775.
- Stearoyllipoteichoic acid (n=24), linked, unsubstituted + 24 UDP-N-acetyl-alpha-D-glucosamine(2-) <=> 24 proton + Stearoyllipoteichoic acid (n=24), linked, N-acetyl-D-glucosamine + 24 UDP in the cytosol. stearoyl-lipoteichoic acid synthesis (n=24), linked, N-acetylglucosamine substituted (EC 2.7.8.-), encoded by CD110_RS07325. MetaNetX MNXR67456.
- Glycerol 3-phosphate + Tetradecanoyl-CoA (n-C14:0CoA) <=> 1-tetradecanoyl-sn-glycerol 3-phosphate + Coenzyme A in the cytosol. Tetradecanoyl-CoA(myristoyl)-glycerol-3-phosphate O-acyltransferase, encoded by CD110_RS11445 and CD110_RS07695. MetaNetX MNXR28660.
- 24 CDPglycerol + Diglucosyl-1,2 dianteisopentadecanoylglycerol <=> Anteisopentadecanoyllipoteichoic acid (n=24), linked, unsubstituted + 24 CMP + 24 proton in the cytosol. anteisopentadecanoyl-lipoteichoic acid synthesis (n=24), linked, unsubstituted (EC 2.7.8.12), encoded by CD110_RS06155 or CD110_RS13090 or CD110_RS13275 or CD110_RS13830 or CD110_RS13280. MetaNetX MNXR28753.
- Anteisopentadecanoyllipoteichoic acid (n=24), linked, unsubstituted + 24 D-alanine + 24 ATP => Anteisopentadecanoyllipoteichoic acid (n=24), linked, D-alanine substituted + 24 AMP + 24 Water + 24 Diphosphate in the cytosol. Anteisopentadecanoyl-lipoteichoic acid synthesis n=24 unlinked D-alanine substituted, encoded by CD110_RS04805. MetaNetX MNXR80543.
- Anteisopentadecanoyllipoteichoic acid (n=24), linked, unsubstituted + 24 UDP-N-acetyl-alpha-D-glucosamine(2-) <=> Anteisopentadecanoyllipoteichoic acid (n=24), linked, N-acetyl-D-glucosamine + 24 proton + 24 UDP in the cytosol. anteisopentadecanoyl-lipoteichoic acid synthesis (n=24), linked, N-acetylglucosamine substituted (EC 2.7.8.-), encoded by CD110_RS07325. MetaNetX MNXR67461.
- 24 CDPglycerol + Diglucosyl-1,2 dianteisoheptadecanoylglycerol <=> Anteisoheptadecanoyllipoteichoic acid (n=24), linked, unsubstituted + 24 CMP + 24 proton in the cytosol. anteisoheptadecanoyl-lipoteichoic acid synthesis (n=24), linked, unsubstituted (EC 2.7.8.12), encoded by CD110_RS06155 or CD110_RS13275 or CD110_RS13830 or CD110_RS13280 or CD110_RS13090. MetaNetX MNXR28750.
- Anteisoheptadecanoyllipoteichoic acid (n=24), linked, unsubstituted + 24 UDPglucose <=> Anteisoheptadecanoyllipoteichoic acid (n=24), linked, glucose substituted + 24 proton + 24 UDP in the cytosol. Anteisoheptadecanoyl-lipoteichoic acid synthesis n=24 linked glucose substituted, no gene assigned. MetaNetX MNXR80538.
- Anteisoheptadecanoyllipoteichoic acid (n=24), linked, unsubstituted + 24 D-alanine + 24 ATP => Anteisoheptadecanoyllipoteichoic acid (n=24), linked, D-alanine substituted + 24 AMP + 24 Water + 24 Diphosphate in the cytosol. Anteisoheptadecanoyl-lipoteichoic acid synthesis n=24 unlinked D-alanine substituted, encoded by CD110_RS04805. MetaNetX MNXR28777.
- Anteisoheptadecanoyllipoteichoic acid (n=24), linked, unsubstituted + 24 UDP-N-acetyl-alpha-D-glucosamine(2-) <=> Anteisoheptadecanoyllipoteichoic acid (n=24), linked, N-acetyl-D-glucosamine + 24 proton + 24 UDP in the cytosol. anteisoheptadecanoyl-lipoteichoic acid synthesis (n=24), linked, N-acetylglucosamine substituted (EC 2.7.8.-), encoded by CD110_RS07325. MetaNetX MNXR67458.
- proton + Nicotinamide adenine dinucleotide phosphate - reduced + UDP-N-acetyl-3-O-(1-carboxyvinyl)-D-glucosamine => Nicotinamide adenine dinucleotide phosphate + UDP-N-acetylmuramate in the cytosol. UDP-N-acetylenolpyruvoylglucosamine reductase (EC 1.1.1.158), encoded by CD110_RS04130. MetaNetX MNXR55988.
- L-alanine + ATP + UDP-N-acetylmuramate => ADP + proton + hydrogenphosphate + UDP-N-acetylmuramoyl-L-alanine in the cytosol. UDP-N-acetylmuramoyl-L-alanine synthetase (EC 6.3.2.8), encoded by CD110_RS10365. MetaNetX MNXR55986.
- ATP + D-Glutamate + UDP-N-acetylmuramoyl-L-alanine => ADP + proton + hydrogenphosphate + UDP-N-acetylmuramoyl-L-alanyl-D-glutamate in the cytosol. UDP-N-acetylmuramoyl-L-alanyl-D-glutamate synthetase (EC 6.3.2.9), encoded by CD110_RS08235. MetaNetX MNXR5205.
- meso-2,6-Diaminoheptanedioate + ATP + UDP-N-acetylmuramoyl-L-alanyl-D-glutamate => ADP + proton + hydrogenphosphate + UDP-N-acetylmuramoyl-L-alanyl-D-gamma-glutamyl-meso-2,6-diaminopimelate in the cytosol. UDP-N-acetylmuramoyl-L-alanyl-D-glutamyl-meso-2,6-diaminopimelate synthetase (EC 6.3.2.13), no gene assigned. MetaNetX MNXR5186.
- D-Alanyl-D-alanine + ATP + UDP-N-acetylmuramoyl-L-alanyl-D-gamma-glutamyl-meso-2,6-diaminopimelate => ADP + proton + hydrogenphosphate + UDP-N-acetylmuramoyl-L-alanyl-D-glutamyl-meso-2,6-diaminopimeloyl-D-alanyl-D-alanine in the cytosol. UDP-N-acetylmuramoyl-L-alanyl-D-glutamyl-meso-2,6-diaminopimeloyl-D-alanyl-D-alanine synthetase (EC 6.3.2.15), encoded by CD110_RS13860. MetaNetX MNXR5251.
- Farnesyl diphosphate + 8 Isopentenyl diphosphate => 8 Diphosphate + Undecaprenyl diphosphate in the cytosol. Undecaprenyl diphosphate synthase (EC 2.5.1.31), encoded by CD110_RS04490. MetaNetX MNXR55990.
- 2-Octaprenyl-6-methoxy-1,4-benzoquinone + S-Adenosyl-L-methionine => 2-Octaprenyl-3-methyl-6-methoxy-1,4-benzoquinone + S-Adenosyl-L-homocysteine + proton in the cytosol. URFGTT (EC 2.1.1.-), encoded by CD110_RS10630. MetaNetX MNXR56039.

Genes: CD110_RS07325, CD110_RS04790, CD110_RS04805, CD110_RS04795, CD110_RS04800, CD110_RS10290, CD110_RS06155, CD110_RS13830, CD110_RS13275, CD110_RS13280, CD110_RS13090, CD110_RS00530, CD110_RS05025, CD110_RS11445, CD110_RS07695, CD110_RS01015, CD110_RS08240, CD110_RS10410, CD110_RS07070, CD110_RS08840, CD110_RS06330, CD110_RS12575, CD110_RS02175, CD110_RS13095, CD110_RS10295, CD110_RS12580, CD110_RS06935, CD110_RS08235, CD110_RS10365, CD110_RS04130, CD110_RS13365, CD110_RS04490, CD110_RS13860, CD110_RS10630

Subsystem: Cell wall biosynthesis